Cell cycle organisation > organelle division > mitochondrion and peroxisome division
Quercus lobata, MapMan bin assignment (PLAZA 5.0)

Identifier: 13.6.2
Parent bin: Cell cycle organisation > organelle division
Child terms with annotated genes: Cell cycle organisation > organelle division > mitochondrion and peroxisome division > dynamin-like protein (DRP3) (2); Cell cycle organisation > organelle division > mitochondrion and peroxisome division > DRP3-recruiting factor (FIS1) (1); Cell cycle organisation > organelle division > mitochondrion and peroxisome division > division factor (PMD) (1); Cell cycle organisation > organelle division > mitochondrion and peroxisome division > mitochondrial fission factor (NETWORK/ELM1) (2); Cell cycle organisation > organelle division > mitochondrion and peroxisome division > peroxisomal fission factor (PEX11) (4); Cell cycle organisation > organelle division > mitochondrion and peroxisome division > PEX11-repression factor (FHA3) (2)

Cell cycle organisation > organelle division > mitochondrion and peroxisome division > dynamin-like protein (DRP3) (2):
QL02p018066 LOC115968213

Cell cycle organisation > organelle division > mitochondrion and peroxisome division > DRP3-recruiting factor (FIS1) (1):
BIGYIN

Cell cycle organisation > organelle division > mitochondrion and peroxisome division > division factor (PMD) (1):
- PMD2 (Tropomyosin-like protein)

Cell cycle organisation > organelle division > mitochondrion and peroxisome division > mitochondrial fission factor (NETWORK/ELM1) (2):
LOC115951941, ELM1

Cell cycle organisation > organelle division > mitochondrion and peroxisome division > peroxisomal fission factor (PEX11) (4):
- LOC115955963 (peroxisomal membrane protein 11C-like)
- LOC115962233 (peroxisomal membrane protein 11A-like)
- LOC115977787 (peroxisomal membrane protein 11A-like)
- PEX11B (peroxin 11B)

Cell cycle organisation > organelle division > mitochondrion and peroxisome division > PEX11-repression factor (FHA3) (2):
- LOC115987106 (FHA domain-containing protein At4g14490-like)
- LOC115993630 (FHA domain-containing protein At4g14490-like)
